# Nicotinate and nicotinamide metabolism - Natranaeroarchaeum sulfidigenes
KEGG pathway hara00760
Organism: Natranaeroarchaeum sulfidigenes (Prokaryotes > Archaea > Methanobacteriota > Natranaeroarchaeum)
Genes are placed on KEGG's reference pathway by orthology. The organism may not use every step.
Class: Metabolism > Metabolism of cofactors and vitamins

## NAD biosynthesis, aspartate => quinolinate => NAD (module M00115, partly present)
(1) L-Aspartate => Iminoaspartate. L-Aspartate + Oxygen <=> Iminoaspartate + Hydrogen peroxide (R00481, EC 1.4.3.16). Catalysed by L-aspartate oxidase: nadB (AArcS_2666).
(2) Iminoaspartate => Quinolinate. Quinolinate + 2 H2O + Orthophosphate <=> Iminoaspartate + Glycerone phosphate (R04292, EC 2.5.1.72). Catalysed by quinolinate synthase: nadA (AArcS_2667).
(3) Quinolinate => Nicotinate D-ribonucleotide. Nicotinate D-ribonucleotide + Diphosphate + CO2 <=> Quinolinate + 5-Phospho-alpha-D-ribose 1-diphosphate (R03348, EC 2.4.2.19). Catalysed by nicotinate-nucleotide pyrophosphorylase (carboxylating): nadC (AArcS_2665).
(4) Nicotinate D-ribonucleotide <=> Deamino-NAD+. ATP + Nicotinate D-ribonucleotide <=> Diphosphate + Deamino-NAD+ (R03005, EC 2.7.7.1). Catalysed by nicotinamide-nucleotide adenylyltransferase: nadR (AArcS_2613).
(5) Deamino-NAD+ => NAD+. ATP + Deamino-NAD+ + Ammonia <=> AMP + Diphosphate + NAD+ (R00189, EC 6.3.1.5). Catalysed by NAD+ synthase: nadE (AArcS_0042), nadE2 (AArcS_0430).

## Further reactions
Succinate semialdehyde => Succinate. Succinate semialdehyde + NAD+ + H2O <=> Succinate + NADH + H+ (R00713, EC 1.2.1.16). Catalysed by succinate-semialdehyde dehydrogenase / glutarate-semialdehyde dehydrogenase: putA (AArcS_0345).
Succinate semialdehyde => Succinate. Succinate semialdehyde + NADP+ + H2O <=> Succinate + NADPH + H+ (R00714, EC 1.2.1.16, 1.2.1.79). Catalysed by succinate-semialdehyde dehydrogenase / glutarate-semialdehyde dehydrogenase: putA.
Nicotinate D-ribonucleotide <=> Nicotinate. Nicotinate D-ribonucleotide + Diphosphate + ADP + Orthophosphate <=> Nicotinate + 5-Phospho-alpha-D-ribose 1-diphosphate + ATP + H2O + H+ (R01724, EC 6.3.4.21). Catalysed by nicotinate phosphoribosyltransferase: pncB (AArcS_3035).
Nicotinate D-ribonucleotide => Nicotinate D-ribonucleoside. Nicotinate D-ribonucleotide + H2O <=> Nicotinate D-ribonucleoside + Orthophosphate (R03346, EC 3.1.3.5). Catalysed by 5'/3'-nucleotidase: surE (AArcS_1986).
Nicotinamide D-ribonucleotide <=> NAD+. ATP + Nicotinamide D-ribonucleotide <=> Diphosphate + NAD+ (R00137, EC 2.7.7.1). Catalysed by nicotinamide-nucleotide adenylyltransferase: nadR.
NAD+ => NADP+. ATP + NAD+ <=> ADP + NADP+ (R00104, EC 2.7.1.23). Catalysed by NAD+ kinase: nadF (AArcS_1906), nadF2 (AArcS_2866).
NAD+ => Nicotinamide. NAD+ + Histone N6-acetyl-L-lysine + H2O <=> Nicotinamide + Histone-L-lysine + O-Acetyl-ADP-ribose + H+ (R10633, EC 2.3.1.286). Catalysed by NAD-dependent protein deacetylase/lipoamidase: sir2 (AArcS_0235).
NAD+ => Nicotinamide. NAD+ + Protein N6-acetyl-L-lysine + H2O <=> Nicotinamide + Protein lysine + O-Acetyl-ADP-ribose + H+ (R10634, EC 2.3.1.286). Catalysed by NAD-dependent protein deacetylase/lipoamidase: sir2.
NAD+ <=> NADP+. NADPH + NAD+ + H+ <=> NADP+ + NADH + H+ (R13176, EC 7.1.1.1). Catalysed by proton-translocating NAD(P)+ transhydrogenase subunit alpha: ald (AArcS_0039), AArcS_0040; proton-translocating NAD(P)+ transhydrogenase subunit beta: pntB (AArcS_0041).
Nicotinamide D-ribonucleotide => Nicotinate D-ribonucleotide. Nicotinamide D-ribonucleotide + H2O <=> Nicotinate D-ribonucleotide + Ammonia (R02322, EC 3.5.1.42). Catalysed by nicotinamide-nucleotide amidase: cinA3 (AArcS_2584).
Nicotinamide D-ribonucleotide => Nicotinamide-beta-riboside. Nicotinamide D-ribonucleotide + H2O <=> Nicotinamide-beta-riboside + Orthophosphate (R02323, EC 3.1.3.5). Catalysed by 5'/3'-nucleotidase: surE.
